D-alanine biosynthesis in Phyllobacterium sophorae

Class: Amino-acid biosynthesis. Proteins placed by automatic annotation (unreviewed entries).

Sub-pathway: D-alanine from L-alanine
Step 1 of 1: alanine racemase (EC 5.1.1.1). Genes: alr (CU103_19580, A0A2P7B6G9), alr (CU103_14710, A0A2P7BAL7)
  L-alanine = D-alanine [RHEA:20249]
